Cholesterol biosynthesis II (via 24,25-dihydrolanosterol)

Organism: Corchorus capsularis
Source: Plant Reactome R-CCP-1119286; GO: obsolete cholesterol biosynthetic process via 24,25-dihydrolanosterol (GO:0033488)

Inferred computationally, by protein orthology, from the curated rice pathway; names of forms and residue numbers follow that pathway's proteins.

Part of: Fatty acid and lipid metabolism

Steps, following the curated links (steps without a link are placed after those that make their inputs):

1. 4,4-dimethyl-5alpha-cholesta-8-en-3-beta-ol+O2+NAD(P)H->4alpha-hydroxymethyl-4beta-methyl-5alpha-cholesta-8-en-3beta-ol+H2O+NAD(P)+
Inputs: 4,4-dimethyl-5alpha-cholesta-8-en-3-beta-ol + O2 + NAD(P)H
Outputs: 4alpha-hydroxymethyl-4beta-methyl-5alpha-cholesta-8-en-3beta-ol + H2O + NAD(P)+
Takes place in: cytosol
Catalysed by: CCACVL1_23092, C-4 methylsterol oxidase activity (EC 1.14.18.9)
Where:
  NAD(P)H = any of NADH, NADPH
  NAD(P)+ = any of NAD+, NADP+
Leads to: step 2

2. 4alpha-hydroxymethyl-4beta-methyl-5alpha-cholesta-8-en-3beta-ol+O2+NAD(P)H->4alpha-formyl-4beta-methyl-5alpha-cholesta-8-en-3beta-ol+H2O+NAD(P)+
Inputs: 4alpha-hydroxymethyl-4beta-methyl-5alpha-cholesta-8-en-3beta-ol + O2 + NAD(P)H
Outputs: 4alpha-formyl-4beta-methyl-5alpha-cholesta-8-en-3beta-ol + H2O + NAD(P)+
Takes place in: cytosol
Catalysed by: CCACVL1_23092, C-4 methylsterol oxidase activity (EC 1.14.18.9)
Leads to: step 3

3. 4alpha-formyl-4beta-methyl-5alpha-cholesta-8-en-3beta-ol+O2+NAD(P)H->4alpha-carboxy-4beta-methyl-5alpha-cholesta-8-en-3beta-ol+H2O+NAD(P)+
Inputs: 4alpha-formyl-4beta-methyl-5alpha-cholesta-8-en-3beta-ol + O2 + NAD(P)H
Outputs: 4alpha-carboxy-4beta-methyl-5alpha-cholesta-8-en-3beta-ol + H2O + NAD(P)+
Takes place in: cytosol
Catalysed by: CCACVL1_23092, C-4 methylsterol oxidase activity (EC 1.14.18.9)

4. 4alpha-methyl-cholesta-8-enol+O2+NAD(P)H->4alpha-hydroxymethyl-5alpha-cholesta-8-en-3beta-ol+H2O+NAD(P)+
Inputs: 4alpha-methyl-cholesta-8-enol + O2 + NAD(P)H
Outputs: 4alpha-hydroxymethyl-5alpha-cholesta-8-en-3beta-ol + H2O + NAD(P)+
Takes place in: cytosol
Catalysed by: CCACVL1_23092, C-4 methylsterol oxidase activity (EC 1.14.18.9)
Leads to: step 5

5. 4alpha-hydroxymethyl-5alpha-cholesta-8-en-3beta-ol+O2+NAD(P)H->4alpha-formyl-5alpha-cholesta-8-en-3beta-ol+H2O+NAD(P)+
Inputs: 4alpha-hydroxymethyl-5alpha-cholesta-8-en-3beta-ol + O2 + NAD(P)H
Outputs: 4alpha-formyl-5alpha-cholesta-8-en-3beta-ol + H2O + NAD(P)+
Takes place in: cytosol
Catalysed by: CCACVL1_23092, C-4 methylsterol oxidase activity (EC 1.14.18.9)
Leads to: step 6

6. 4alpha-formyl-5alpha-cholesta-8-en-3beta-ol+O2+NAD(P)H->4alpha-carboxy-5alpha-cholesta-8-en-3beta-ol+H2O+NAD(P)+
Inputs: 4alpha-formyl-5alpha-cholesta-8-en-3beta-ol + O2 + NAD(P)H
Outputs: 4alpha-carboxy-5alpha-cholesta-8-en-3beta-ol + H2O + NAD(P)+
Takes place in: cytosol
Catalysed by: CCACVL1_23092, C-4 methylsterol oxidase activity (EC 1.14.18.9)

7. Farnesyl-diphosphate farnesyltransferase
Inputs: FAPP
Outputs: PPi + PSQPP
Takes place in: cytosol
Catalysed by: CCACVL1_16773, obsolete farnesyl-diphosphate farnesyltransferase activity (EC 2.5.1.21)
Where:
  FAPP = 2-trans,6-trans-farnesyl diphosphate(3-)
  PSQPP = presqualene diphosphate
Leads to: step 8

8. presqualene diphosphate+NAD(P)H->squalene+NAD(P)++diphosphate
Inputs: PSQPP + NAD(P)H
Outputs: SQNE + NAD(P)+ + PPi
Takes place in: cytosol
Catalysed by: CCACVL1_16773, obsolete farnesyl-diphosphate farnesyltransferase activity (EC 2.5.1.21)
Where:
  SQNE = squalene

9. zymostenol->lathosterol
Inputs: ZSOL
Outputs: lathosterol
Takes place in: cytosol
Catalysed by: Homologues of 3-beta-hydroxysteroid-Delta-isomerase (LOC_OS01G01369.1), cholestenol delta-isomerase activity (EC 5.3.3.5)
Where:
  ZSOL = zymosterol
  lathosterol = 5alpha-cholest-7-en-3beta-ol
  Homologues of 3-beta-hydroxysteroid-Delta-isomerase (LOC_OS01G01369.1) = any of CCACVL1_21756, CCACVL1_08116

Participating genes (4): CCACVL1_08116, CCACVL1_16773, CCACVL1_21756, CCACVL1_23092